Organism: Pseudo-nitzschia multistriata. Proteins placed by automatic annotation (unreviewed entries).

Sub-pathway: myo-inositol from D-glucose 6-phosphate
Step 1 of 2: inositol-3-phosphate synthase (EC 5.5.1.4). Genes: PSNMU_V1.4_AUG-EV-PASAV3_0120340 (A0A448ZSC3)
  D-glucose 6-phosphate = 1D-myo-inositol 3-phosphate [RHEA:10716]
Step 2 of 2: inositol-phosphate phosphatase (EC 3.1.3.25). Genes: PSNMU_V1.4_AUG-EV-PASAV3_0048890 (A0A448Z7S5), PSNMU_V1.4_AUG-EV-PASAV3_0070160 (A0A448ZDL8)
  a myo-inositol phosphate + H2O = myo-inositol + phosphate [RHEA:24056]

Pathway: myo-inositol biosynthesis (polyol metabolism) in Pseudo-nitzschia multistriata.
